Tyrosine metabolism - Corynebacterium casei
KEGG pathway ccg00350
Organism: Corynebacterium casei (Prokaryotes > Bacteria > Actinomycetota > Corynebacterium)
Projected from a reference pathway through KEGG orthologs, so not all of it need apply to this organism.
Class: Metabolism > Amino acid metabolism

[Homoprotocatechuate degradation, homoprotocatechuate => 2-oxohept-3-enedioate (module M00533, partly present)]
Step 1: 3,4-Dihydroxyphenylacetate <=> 2-Hydroxy-5-carboxymethylmuconate semialdehyde. Reaction R03303. No gene is listed for this step.
Step 2: 2-Hydroxy-5-carboxymethylmuconate semialdehyde <=> 5-Carboxymethyl-2-hydroxymuconate. 2-Hydroxy-5-carboxymethylmuconate semialdehyde + NAD+ + H2O <=> 5-Carboxymethyl-2-hydroxymuconate + NADH + H+ (R04418, EC 1.2.1.60). Catalysed by 5-carboxymethyl-2-hydroxymuconic-semialdehyde dehydrogenase: CCASEI_13860.
Step 3: 5-Carboxymethyl-2-hydroxymuconate => 5-Carboxy-2-oxohept-3-enedioate. Reaction R04379. No gene is listed for this step.
Step 4: 5-Carboxy-2-oxohept-3-enedioate => 2-Hydroxyhepta-2,4-dienedioate. 5-Carboxy-2-oxohept-3-enedioate <=> 2-Hydroxyhepta-2,4-dienedioate + CO2 (R04380, EC 4.1.1.68). Catalysed by 5-oxopent-3-ene-1,2,5-tricarboxylate decarboxylase / 2-hydroxyhepta-2,4-diene-1,7-dioate isomerase: CCASEI_13870.
Step 5: 2-Hydroxyhepta-2,4-dienedioate <=> 2-Oxohept-3-enedioate. 2-Oxohept-3-enedioate <=> 2-Hydroxyhepta-2,4-dienedioate (R04134, EC 5.3.3.-). Catalysed by 5-oxopent-3-ene-1,2,5-tricarboxylate decarboxylase / 2-hydroxyhepta-2,4-diene-1,7-dioate isomerase: CCASEI_13870.

[Further reactions]
  L-Tyrosine <=> 3-(4-Hydroxyphenyl)pyruvate. L-Tyrosine + 2-Oxoglutarate <=> 3-(4-Hydroxyphenyl)pyruvate + L-Glutamate (R00734, EC 2.6.1.9). Catalysed by histidinol-phosphate aminotransferase: CCASEI_13910, CCASEI_05730.
  3-Fumarylpyruvate => Pyruvate + Fumarate. 3-Fumarylpyruvate + H2O <=> Fumarate + Pyruvate (R01085, EC 3.7.1.5). Catalysed by acylpyruvate hydrolase: CCASEI_09750.
  2-Hydroxyhepta-2,4-dienedioate => 2,4-Dihydroxyhept-2-enedioate. 2-Hydroxyhepta-2,4-dienedioate + H2O <=> 2,4-Dihydroxyhept-2-enedioate (R06897, EC 4.2.1.-). Catalysed by 2-oxo-hept-3-ene-1,7-dioate hydratase: CCASEI_13850.
  2,4-Dihydroxyhept-2-enedioate => Succinate semialdehyde. Succinate semialdehyde + Pyruvate <=> 2,4-Dihydroxyhept-2-enedioate (R01647, EC 4.1.2.52). Catalysed by 4-hydroxy-2-oxoheptanedioate aldolase: CCASEI_13845.
  Succinate semialdehyde => Succinate. Succinate semialdehyde + NAD+ + H2O <=> Succinate + NADH + H+ (R00713, EC 1.2.1.16). Catalysed by succinate-semialdehyde dehydrogenase / glutarate-semialdehyde dehydrogenase: CCASEI_04250, CCASEI_10865, CCASEI_10895.
  Succinate semialdehyde => Succinate. Succinate semialdehyde + NADP+ + H2O <=> Succinate + NADPH + H+ (R00714, EC 1.2.1.16, 1.2.1.79). Catalysed by succinate-semialdehyde dehydrogenase / glutarate-semialdehyde dehydrogenase: CCASEI_04250, CCASEI_10865, CCASEI_10895.
  2-Oxohept-3-enedioate => 2,4-Dihydroxyhept-2-enedioate. 2-Oxohept-3-enedioate + H2O <=> 2,4-Dihydroxyhept-2-enedioate (R04132, EC 4.2.1.-). Catalysed by 2-oxo-hept-3-ene-1,7-dioate hydratase: CCASEI_13850.
  3,4-Dihydroxyphenylethyleneglycol <=> 3,4-Dihydroxymandelaldehyde. 3,4-Dihydroxyphenylethyleneglycol + NAD+ <=> 3,4-Dihydroxymandelaldehyde + NADH + H+ (R04880, EC 1.1.1.1). Catalysed by alcohol dehydrogenase, propanol-preferring: CCASEI_13985.

[Compounds on the reference map, across all species]
Pyruvate; Succinate; L-Tyrosine; Fumarate; Phenol; Acetoacetate; Succinate semialdehyde; 3,4-Dihydroxy-L-phenylalanine; Tyramine; Hydroquinone; Homogentisate; L-Noradrenaline; 2,5-Dihydroxybenzoate; 4-Hydroxyphenylacetate; L-Adrenaline; 4-Coumarate; Dopaquinone; 4-Maleylacetoacetate; 3,5-Diiodo-L-tyrosine; 4-Fumarylacetoacetate; 3,4-Dihydroxyphenylacetate; 3-(4-Hydroxyphenyl)pyruvate; Maleic acid; L-Dopachrome; Thyroxine; Rosmarinate; Maleylpyruvate; N-Methyltyramine; Triiodothyronine; 3-Fumarylpyruvate; 3-Iodo-L-tyrosine; 2-Oxohept-3-enedioate; 4-Chlorophenylacetate; Dopamine; 4-Hydroxyphenylacetaldehyde; (R)-3-(4-Hydroxyphenyl)lactate; 3,4-Dihydroxyphenylacetaldehyde; 3-(3,4-Dihydroxyphenyl)pyruvate; 5-Carboxy-2-oxohept-3-enedioate; 5,6-Dihydroxyindole-2-carboxylate; 5-Carboxymethyl-2-hydroxymuconate; 3-Amino-3-(4-hydroxyphenyl)propanoate; 2-Hydroxy-5-carboxymethylmuconate semialdehyde; 4-(L-Alanin-3-yl)-2-hydroxy-cis,cis-muconate 6-semialdehyde; 5-(L-Alanin-3-yl)-2-hydroxy-cis,cis-muconate 6-semialdehyde; 4-Hydroxyphenylacetyl-CoA; 2-Hydroxy-3-(4-hydroxyphenyl)propenoate; 3,4-Dihydroxyphenylethyleneglycol; 3,4-Dihydroxymandelaldehyde; 5,6-Dihydroxyindole; Indole-5,6-quinone; 3,4-Dihydroxymandelate; 3-Methoxy-4-hydroxyphenylacetaldehyde; Homovanillate; 3-Methoxy-4-hydroxyphenylglycolaldehyde; 3-Methoxy-4-hydroxymandelate; Gentisate aldehyde; 3-Methoxytyramine; L-Metanephrine; L-Normetanephrine; 3-Hydroxyphenylacetate; 3-Methoxy-4-hydroxyphenylethyleneglycol; 4-Hydroxyphenylacetylglutamic acid; p-Hydroxyphenylacetylglycine; 2-Hydroxyhepta-2,4-dienedioate; 2-Carboxy-2,3-dihydro-5,6-dihydroxyindole; 4-Hydroxyphenylethanol; Salidroside; Stizolobate; Stizolobinate; Hordenine; 2,4-Dihydroxyhept-2-enedioate; 3,4-Dihydroxyphenylpropanoate; Cysteinyldopa; Phaeomelanin; Eumelanin; 5,6-Indolequinone-2-carboxylic acid; (R)-3-(3,4-Dihydroxyphenyl)lactate

[Related pathways]
  Citrate cycle (TCA cycle); Phenylalanine metabolism; Phenylalanine, tyrosine and tryptophan biosynthesis; Pyruvate metabolism; Butanoate metabolism
